54006.4 (emmamglass/ProbioticsAndWomensHealth): Chlorocyclohexane and chlorobenzene degradation
Organism: Aedoeadaptatus ivorii
4 reactions and 1 gene.
The model file names no subsystems; reactions are grouped by the subsystem or pathway that their identifiers have in BiGG, VMH, KEGG or MetaCyc, so a group may be only a fragment of its pathway.
The model names genes by KEGG entries, such as dia:Dtpsy_1592. These are probably homologs, not this organism's own genes.

- 1,3,4,6-Tetrachloro-1,4-cyclohexadiene + H2O <-> H+ + Cl- + 2,4,5-Trichloro-2,5-cyclohexadiene-1-ol in the cytosol. 1,3,4,6-Tetrachloro-1,4-cyclohexadiene chlorohydrolase (EC 3.8.1.5), encoded by dia:Dtpsy_1592.
- 2,4,5-Trichloro-2,5-cyclohexadiene-1-ol + H2O <-> 2,5-Dichloro-2,5-cyclohexadiene-1,4-diol + H+ + Cl- in the cytosol. LINB2-RXN (EC 3.8.1.5), encoded by dia:Dtpsy_1592.
- beta-BHC + H2O <-> beta-2,3,4,5,6-Pentachlorocyclohexanol + H+ + Cl- in the cytosol. beta-hexachlorocyclohexane halidohydrolase (EC 3.8.1.5), encoded by dia:Dtpsy_1592.
- H2O + beta-2,3,4,5,6-Pentachlorocyclohexanol <-> beta-2,3,5,6-Tetrachloro-1,4-cyclohexanediol + H+ + Cl- in the cytosol. beta-2,3,4,5,6-Pentachlorocyclohexanol halidohydrolase (EC 3.8.1.5), encoded by dia:Dtpsy_1592.